DNA replication in Mesonia hippocampi

Class: Genetic information processing. Proteins placed by automatic annotation (unreviewed entries).

Other members. Genes: GGR32_001652 (A0A840EZA3)
